Lipoic acid metabolism - Corynebacterium anserum
KEGG pathway cans00785
Organism: Corynebacterium anserum (Prokaryotes > Bacteria > Actinomycetota > Corynebacterium)
The steps and any description are KEGG's general ones. This genome's genes are matched to them by orthology.
Class: Metabolism > Metabolism of cofactors and vitamins

Pyruvate oxidation, pyruvate => acetyl-CoA (module M00307, complete in this genome)
(1) Pyruvate + Thiamin diphosphate => 2-(alpha-Hydroxyethyl)thiamine diphosphate. Pyruvate + Thiamin diphosphate <=> 2-(alpha-Hydroxyethyl)thiamine diphosphate + CO2 (R00014, EC 1.2.4.1). Catalysed by pyruvate dehydrogenase E1 component: aceE (GP473_03070).
(2) 2-(alpha-Hydroxyethyl)thiamine diphosphate + Enzyme N6-(lipoyl)lysine <=> [Dihydrolipoyllysine-residue acetyltransferase] S-acetyldihydrolipoyllysine + Thiamin diphosphate (R03270, EC 1.2.4.1). Catalysed by pyruvate dehydrogenase E1 component: aceE.
(3) [Dihydrolipoyllysine-residue acetyltransferase] S-acetyldihydrolipoyllysine => Acetyl-CoA + Enzyme N6-(dihydrolipoyl)lysine. Acetyl-CoA + Enzyme N6-(dihydrolipoyl)lysine <=> CoA + [Dihydrolipoyllysine-residue acetyltransferase] S-acetyldihydrolipoyllysine (R02569, EC 2.3.1.12). Catalysed by pyruvate dehydrogenase E2 component (dihydrolipoyllysine-residue acetyltransferase): sucB (GP473_03235).
* Alternative to steps 1-3: Pyruvate => Acetyl-CoA. Pyruvate + CoA + NAD+ <=> Acetyl-CoA + CO2 + NADH + H+ (R00209, EC 1.2.1.104). Catalysed by pyruvate dehydrogenase E1 component: aceE; dihydrolipoyl dehydrogenase: lpdA (GP473_08515); pyruvate dehydrogenase E2 component (dihydrolipoyllysine-residue acetyltransferase): sucB.
(4) Enzyme N6-(dihydrolipoyl)lysine <=> Enzyme N6-(lipoyl)lysine. Enzyme N6-(dihydrolipoyl)lysine + NAD+ <=> Enzyme N6-(lipoyl)lysine + NADH + H+ (R07618, EC 1.8.1.4). Catalysed by dihydrolipoyl dehydrogenase: lpdA.

Lipoic acid biosynthesis, plants and bacteria, octanoyl-ACP => dihydrolipoyl-E2/H (module M00881, complete in this genome)
(1) Octanoyl-[acp] => [Lipoyl-carrier protein E2]-N6-octanoyl-L-lysine. Octanoyl-[acp] + Lipoyl-carrier protein E2 <=> [Lipoyl-carrier protein E2]-N6-octanoyl-L-lysine + Acyl-carrier protein (R12427, EC 2.3.1.181). Catalysed by lipoyl(octanoyl) transferase: lipB (GP473_03230).
(2) [Lipoyl-carrier protein E2]-N6-octanoyl-L-lysine => Enzyme N6-(dihydrolipoyl)lysine. [Lipoyl-carrier protein E2]-N6-octanoyl-L-lysine + [Fe-S] cluster scaffold protein carrying a [4Fe-4S]2+ cluster + 2 S-Adenosyl-L-methionine + 2 Reduced [2Fe-2S] ferredoxin + 8 H+ <=> Enzyme N6-(dihydrolipoyl)lysine + [Fe-S] cluster scaffold protein + 2 Hydrogen sulfide + 4 Fe2+ + 2 L-Methionine + 2 5'-Deoxyadenosine + 2 Oxidized [2Fe-2S] ferredoxin (R12423, EC 2.8.1.8). Catalysed by lipoyl synthase: lipA (GP473_03225).
(3) From the substrate of step 1: Octanoyl-[acp] => [Glycine cleavage system H]-N6-octanoyl-L-lysine. Octanoyl-[acp] + Glycine cleavage system H <=> [Glycine cleavage system H]-N6-octanoyl-L-lysine + Acyl-carrier protein (R12428, EC 2.3.1.181). Catalysed by lipoyl(octanoyl) transferase: lipB.
(4) [Glycine cleavage system H]-N6-octanoyl-L-lysine => Dihydrolipoylprotein. [Glycine cleavage system H]-N6-octanoyl-L-lysine + [Fe-S] cluster scaffold protein carrying a [4Fe-4S]2+ cluster + 2 S-Adenosyl-L-methionine + 2 Reduced [2Fe-2S] ferredoxin + 8 H+ <=> Dihydrolipoylprotein + [Fe-S] cluster scaffold protein + 2 Hydrogen sulfide + 4 Fe2+ + 2 L-Methionine + 2 5'-Deoxyadenosine + 2 Oxidized [2Fe-2S] ferredoxin (R12424, EC 2.8.1.8). Catalysed by lipoyl synthase: lipA.

Glycine cleavage system (module M00621, complete in this genome)
(1) Glycine + Lipoylprotein <=> [Protein]-S8-aminomethyldihydrolipoyllysine + CO2 (R03425, EC 1.4.4.2). Catalysed by glycine cleavage system P protein (glycine dehydrogenase): gcvP (GP473_00980).
(2) [Protein]-S8-aminomethyldihydrolipoyllysine + Tetrahydrofolate <=> Dihydrolipoylprotein + 5,10-Methylenetetrahydrofolate + Ammonia (R04125, EC 2.1.2.10). Catalysed by glycine cleavage system T protein (aminomethyltransferase): gcvT (GP473_00985).
(3) Dihydrolipoylprotein <=> Lipoylprotein. Dihydrolipoylprotein + NAD+ <=> Lipoylprotein + NADH + H+ (R03815, EC 1.8.1.4). Catalysed by dihydrolipoyl dehydrogenase: lpdA.
(4) From the substrate of step 2: Glycine + Tetrahydrofolate => Ammonia + 5,10-Methylenetetrahydrofolate. Glycine + Tetrahydrofolate + NAD+ <=> 5,10-Methylenetetrahydrofolate + Ammonia + CO2 + NADH + H+ (R01221, EC 1.4.1.27). Catalysed by glycine cleavage system P protein (glycine dehydrogenase): gcvP; dihydrolipoyl dehydrogenase: lpdA; glycine cleavage system T protein (aminomethyltransferase): gcvT; glycine cleavage system H protein: gcvH (GP473_00990).

Further reactions
* 2-Oxoglutarate + Thiamin diphosphate => 3-Carboxy-1-hydroxypropyl-ThPP. 2-Oxoglutarate + Thiamin diphosphate <=> 3-Carboxy-1-hydroxypropyl-ThPP + CO2 (R00621, EC 1.2.4.2). Catalysed by multifunctional 2-oxoglutarate metabolism enzyme: GP473_06190.
* 3-Carboxy-1-hydroxypropyl-ThPP + Enzyme N6-(lipoyl)lysine <=> [Dihydrolipoyllysine-residue succinyltransferase] S-succinyldihydrolipoyllysine + Thiamin diphosphate (R03316, EC 1.2.4.2). Catalysed by multifunctional 2-oxoglutarate metabolism enzyme: GP473_06190.
* [Dihydrolipoyllysine-residue succinyltransferase] S-succinyldihydrolipoyllysine => Succinyl-CoA + Enzyme N6-(dihydrolipoyl)lysine. Succinyl-CoA + Enzyme N6-(dihydrolipoyl)lysine <=> CoA + [Dihydrolipoyllysine-residue succinyltransferase] S-succinyldihydrolipoyllysine (R02570, EC 2.3.1.61). Catalysed by multifunctional 2-oxoglutarate metabolism enzyme: GP473_06190.

Modules complete in this genome
* Glycine cleavage system (M00621)
* Pyruvate oxidation, pyruvate => acetyl-CoA (M00307)
* Lipoic acid biosynthesis, plants and bacteria, octanoyl-ACP => dihydrolipoyl-E2/H (M00881)
